EMBL GEMs Dermatophilus congolensis DSM 44180 NBRC 105199: Nucleotide Salvage Pathway
Organism: Dermatophilus congolensis DSM 44180 NBRC 105199
88 reactions and 45 genes.
The model file names no subsystems; reactions are grouped by the subsystem or pathway that their identifiers have in BiGG, VMH, KEGG or MetaCyc, so a group may be only a fragment of its pathway.

reaction | equation | compartment | EC | gene rule | PMID
Adenosine deaminase | Adenosine + H+ + H2O → Inosine + Ammonium | cytosol | 3.5.4.4 | CKV89_RS10045 [WP_028326563_1] | -
Inosine hydrolase | H2O + Inosine → Hypoxanthine + D-Ribose | cytosol | 3.2.2.8 | CKV89_RS03660 [WP_028327638_1] | -
Hypoxanthine phosphoribosyltransferase (Hypoxanthine) | Hypoxanthine + 5-Phospho-alpha-D-ribose 1-diphosphate → IMP + Diphosphate | cytosol | 2.4.2.8 | hpt [WP_028327568_1] | -
Purine-nucleoside phosphorylase (Deoxyinosine) | Deoxyinosine + Phosphate ⇌ 2-Deoxy-D-ribose 1-phosphate + Hypoxanthine | cytosol | 2.4.2.4 | - | -
Deoxyuridine phosphorylase | Deoxyuridine + Phosphate ⇌ 2-Deoxy-D-ribose 1-phosphate + Uracil | cytosol | 2.4.2.4 | WP_028327044.1 | -
Purine-nucleoside phosphorylase (Deoxyadenosine) | Deoxyadenosine + Phosphate ⇌ 2-Deoxy-D-ribose 1-phosphate + Adenine | cytosol | 2.4.2.1 | WP_028327044.1 | -
Purine-nucleoside phosphorylase (Deoxyguanosine) | Deoxyguanosine + Phosphate ⇌ 2-Deoxy-D-ribose 1-phosphate + Guanine | cytosol | 2.4.2.4 | - | -
Thymidine phosphorylase | Phosphate + Thymidine ⇌ 2-Deoxy-D-ribose 1-phosphate + Thymine | cytosol | 2.4.2.4 | CKV89_RS04960 [WP_028327040_1] | -
Guanine phosphoribosyltransferase | Guanine + 5-Phospho-alpha-D-ribose 1-diphosphate → GMP + Diphosphate | cytosol | 2.4.2.8 | hpt [WP_028327568_1] or CKV89_RS07980 [WP_084440782_1] | -
Guanylate kinase (GMP:ATP) | ATP + GMP ⇌ ADP + GDP | cytosol | 2.7.4.8 | gmk [WP_028327959_1] | -
Purine-nucleoside phosphorylase (Guanosine) | Guanosine + Phosphate ⇌ Guanine + Alpha-D-Ribose 1-phosphate | cytosol | 2.4.2.15 | - | -
Purine-nucleoside phosphorylase (Adenosine) | Adenosine + Phosphate ⇌ Adenine + Alpha-D-Ribose 1-phosphate | cytosol | 2.4.2.1 | WP_028327044.1 | -
Adenine phosphoribosyltransferase | Adenine + 5-Phospho-alpha-D-ribose 1-diphosphate → AMP + Diphosphate | cytosol | 2.4.2.8 | CKV89_RS07980 [WP_084440782_1] | -
Pyrimidine-nucleoside phosphorylase (uracil) | Phosphate + Uridine ⇌ Alpha-D-Ribose 1-phosphate + Uracil | cytosol | 2.4.2.3 | CKV89_RS05520 [WP_028326946_1] | -
Uracil phosphoribosyltransferase | 5-Phospho-alpha-D-ribose 1-diphosphate + Uracil → Diphosphate + UMP | cytosol | 2.4.2.9 | upp [WP_028327520_1] or pyrR [WP_084441435_1] | -
5'-nucleotidase (UMP) | H2O + UMP → Phosphate + Uridine | cytosol | 3.1.3.5 | CKV89_RS04980 [WP_084440977_1] | -
Uridine kinase  ATPUridine | ATP + Uridine → ADP + H+ + UMP | cytosol | 2.7.1.48 | CKV89_RS06180 [WP_084441432_1] | -
UMP kinase | ATP + UMP ⇌ ADP + UDP | cytosol | 2.7.4.4 | der [WP_034400342_1] or WP_051277468.1 | -
Uridine kinase (GTP:Uridine) | GTP + Uridine → GDP + H+ + UMP | cytosol | 2.7.1.48 | CKV89_RS06180 [WP_084441432_1] | -
Adenylate kinase | AMP + ATP ⇌ 2 ADP | cytosol | 2.7.4.3 | CKV89_RS09865 [WP_028326529_1] | -
Adentylate kinase (GTP) | AMP + GTP ⇌ ADP + GDP | cytosol | 2.7.4.4 | CKV89_RS09865 [WP_028326529_1] | -
Adenylate cyclase | ATP → CAMP + Diphosphate | cytosol | 4.6.1.1 | CKV89_RS12010 [WP_028327228_1] or CKV89_RS03795 [WP_051277724_1] | -
3',5'-cyclic-nucleotide phosphodiesterase | CAMP + H2O → AMP + H+ | cytosol | 3.1.4.53 | CKV89_RS01370 [WP_028327332_1] or WP_051277259.1 | -
Adenosine kinase | Adenosine + ATP → ADP + AMP + H+ | cytosol | 2.7.1.74 | CKV89_RS09270 [WP_028326431_1] | -
ATP amine hydrolysis (spontaneous) | ATP + H+ + H2O → ITP + Ammonium | cytosol | 3.5.4.18 | none (spontaneous) | -
Adentylate kinase (ITP) | AMP + ITP ⇌ ADP + IDP | cytosol | - | CKV89_RS09865 [WP_028326529_1] | -
Nucleoside-triphosphatase (ITP) | H2O + ITP → H+ + IDP + Phosphate | cytosol | 3.6.1.5 | rsgA [WP_084440830_1] | -
Nucleoside triphosphate pyrophosphorylase (itp) | H2O + ITP → H+ + IMP + Diphosphate | cytosol | 3.6.1.8 | rdgB [WP_028327887_1] or CKV89_RS10465 [WP_084440864_1] | -
Cytosine deaminase | Cytosine + H+ + H2O → Ammonium + Uracil | cytosol | 3.5.4.1 | WP_028327521.1 | -
Cytidine deaminase | Cytidine + H+ + H2O → Ammonium + Uridine | cytosol | 3.5.4.5 | CKV89_RS04955 [WP_028327041_1] | -
ATP:cytidine 5'-phosphotransferase | ATP + Cytidine → ADP + CMP + H+ | cytosol | 2.7.1.48 | CKV89_RS06180 [WP_084441432_1] | -
Cytidine kinase (GTP) | Cytidine + GTP → CMP + GDP + H+ | cytosol | 2.7.1.48 | CKV89_RS06180 [WP_084441432_1] | -
Cytidylate kinase (CMP) | ATP + CMP ⇌ ADP + CDP | cytosol | 2.7.4.25 | der [WP_034400342_1] | -
Nucleoside-diphosphate kinase (ATP:CDP) | ATP + CDP ⇌ ADP + CTP | cytosol | 2.7.4.6 | ndk [WP_028327841_1] | -
Nucleoside-triphosphatase (CTP) | CTP + H2O → CDP + H+ + Phosphate | cytosol | 3.6.1.5 | rsgA [WP_084440830_1] | -
Ribonucleoside-diphosphate reductase (CDP) | CDP + Reduced thioredoxin → DCDP + H2O + Oxidized thioredoxin | cytosol | 1.17.4.1 | trxA [WP_028327206_1] or CKV89_RS07230 [WP_028327701_1] or (nrdE [WP_028327545_1] and nrdF [WP_028327546_1]) | -
Cytidylate kinase (dCMP) | ATP + DCMP ⇌ ADP + DCDP | cytosol | 2.7.4.25 | der [WP_034400342_1] | -
Nucleoside-diphosphate kinase (ATP:dCDP) | ATP + DCDP ⇌ ADP + DCTP | cytosol | 2.7.4.6 | ndk [WP_028327841_1] | -
DCTP deaminase | DCTP + H+ + H2O → DUTP + Ammonium | cytosol | 3.5.4.13 | dcd [WP_028327514_1] | -
DUTP diphosphatase | DUTP + H2O → DUMP + H+ + Diphosphate | cytosol | 3.6.1.23 | WP_084440817.1 or CKV89_RS10465 [WP_084440864_1] | -
5'-nucleotidase (dUMP) | DUMP + H2O → Deoxyuridine + Phosphate | cytosol | 3.1.3.89 | CKV89_RS04980 [WP_084440977_1] | -
Thymidylate synthase | DUMP + 5,10-Methylenetetrahydrofolate → 7,8-Dihydrofolate + DTMP | cytosol | 2.1.1.45 | CKV89_RS07050 [WP_028327672_1] | -
DTMP kinase | ATP + DTMP ⇌ ADP + DTDP | cytosol | 2.7.4.9 | WP_051277676.1 | -
Nucleoside-diphosphate kinase (ATP:dTDP) | ATP + DTDP ⇌ ADP + DTTP | cytosol | 2.7.4.6 | ndk [WP_028327841_1] | -
Nucleoside triphosphate pyrophosphorylase (dttp) | DTTP + H2O → DTMP + H+ + Diphosphate | cytosol | 3.6.1.19 | CKV89_RS10465 [WP_084440864_1] | -
5'-nucleotidase (dTMP) | DTMP + H2O → Phosphate + Thymidine | cytosol | 3.1.3.89 | CKV89_RS04980 [WP_084440977_1] | -
Nucleoside-diphosphate kinase (ATP:dUDP) | ATP + DUDP ⇌ ADP + DUTP | cytosol | 2.7.4.6 | ndk [WP_028327841_1] | -
Nucleoside triphosphate pyrophosphorylase (dctp) | DCTP + H2O → DCMP + H+ + Diphosphate | cytosol | 3.6.1.65 | CKV89_RS09670 [WP_028326496_1] or CKV89_RS10465 [WP_084440864_1] | -
Nucleoside triphosphate pyrophosphorylase (ctp) | CTP + H2O → CMP + H+ + Diphosphate | cytosol | 3.6.1.8 | CKV89_RS09670 [WP_028326496_1] or CKV89_RS10465 [WP_084440864_1] | -
Deoxyadenosine deaminase | Deoxyadenosine + H+ + H2O → Deoxyinosine + Ammonium | cytosol | 3.5.4.4 | CKV89_RS10045 [WP_028326563_1] | -
Deoxycytidine deaminase | Deoxycytidine + H+ + H2O → Deoxyuridine + Ammonium | cytosol | 3.5.4.5 | CKV89_RS04955 [WP_028327041_1] | -
Diguanylate cyclase | 2 GTP → 2 Diphosphate + Cyclic diguanosine monophosphate | cytosol | - | CKV89_RS00650 [WP_028326891_1] or CKV89_RS01360 [WP_028327334_1] or WP_051277257.1 or WP_051277259.1 or CKV89_RS10960 [WP_084440873_1] or CKV89_RS04285 [WP_084440995_1] | -
GTP diphosphohydrolase | GTP + 2 H2O → GMP + 2 H+ + 2 Phosphate | cytosol | 3.6.1.5 | WP_028326220.1 | -
GTP amine hydrolysis (spontaneous) | GTP + H+ + H2O → Ammonium + XTP | cytosol | - | none (spontaneous) | -
Nucleoside triphosphate pyrophosphorylase (xtp) | H2O + XTP → H+ + Diphosphate + Xanthosine 5'-phosphate | cytosol | 3.6.1.66 | rdgB [WP_028327887_1] | -
Guanylate cyclase | GTP → 3',5'-Cyclic GMP + Diphosphate | cytosol | 4.6.1.2 | CKV89_RS12010 [WP_028327228_1] | -
3',5'-cyclic-nucleotide phosphodiesterase | 3',5'-Cyclic GMP + H2O → GMP + H+ | cytosol | 3.1.4.35 | CKV89_RS01370 [WP_028327332_1] | -
Linear diguanylate phosphodiesterase | H2O + 5-Phosphoguanylyl(3->5)guanosine → 2 GMP + H+ | cytosol | - | - | -
Nucleoside-diphosphate kinase (ATP:GDP) | ATP + GDP ⇌ ADP + GTP | cytosol | 2.7.4.6 | ndk [WP_028327841_1] | -
Nucleoside-diphosphate kinase (ATP:UDP) | ATP + UDP ⇌ ADP + UTP | cytosol | 2.7.4.6 | ndk [WP_028327841_1] | -
Nucleoside triphosphate pyrophosphorylase (utp) | H2O + UTP → H+ + Diphosphate + UMP | cytosol | 3.6.1.8 | CKV89_RS10465 [WP_084440864_1] | -
Nicotinate-nucleotide adenylyltransferase | ATP + H+ + Nicotinate D-ribonucleotide ⇌ Deamino-NAD+ + Diphosphate | cytosol | 2.7.7.18 | nadD [WP_084440958_1] | -
5'-nucleotidase (XMP) | H2O + Xanthosine 5'-phosphate → Phosphate + Xanthosine | periplasm | 3.1.3.5 | CKV89_RS01380 [WP_028327330_1] | -
5'-nucleotidase (IMP) | H2O + IMP → Inosine + Phosphate | periplasm | 3.1.3.5 | CKV89_RS01380 [WP_028327330_1] | -
5'-nucleotidase (UMP) | H2O + UMP → Phosphate + Uridine | periplasm | 3.1.3.5 | CKV89_RS01380 [WP_028327330_1] | -
5'-nucleotidase (dCMP) | DCMP + H2O → Deoxycytidine + Phosphate | periplasm | 3.1.3.89 | CKV89_RS01380 [WP_028327330_1] | -
5'-nucleotidase (CMP) | CMP + H2O → Cytidine + Phosphate | periplasm | 3.1.3.91 | CKV89_RS01380 [WP_028327330_1] | -
5'-nucleotidase (dTMP) | DTMP + H2O → Phosphate + Thymidine | periplasm | 3.1.3.89 | CKV89_RS01380 [WP_028327330_1] | -
5'-nucleotidase (dAMP) | DAMP + H2O → Deoxyadenosine + Phosphate | periplasm | 3.1.3.89 | CKV89_RS01380 [WP_028327330_1] | -
5'-nucleotidase (AMP) | AMP + H2O → Adenosine + Phosphate | periplasm | 3.1.3.5 | CKV89_RS01380 [WP_028327330_1] | -
5'-nucleotidase (dGMP) | DGMP + H2O → Deoxyguanosine + Phosphate | periplasm | 3.1.3.89 | CKV89_RS01380 [WP_028327330_1] | -
5'-nucleotidase (GMP) | GMP + H2O → Guanosine + Phosphate | periplasm | 3.1.3.5 | CKV89_RS01380 [WP_028327330_1] | -
Nucleoside-triphosphatase (GTP) | GTP + H2O → GDP + H+ + Phosphate | cytosol | 3.6.5.6 | rsgA [WP_084440830_1] | -
Nucleoside triphosphate pyrophosphorylase (gtp) | GTP + H2O → GMP + H+ + Diphosphate | cytosol | 3.6.1.8 | CKV89_RS10465 [WP_084440864_1] | -
Nucleoside triphosphate pyrophosphorylase (atp) | ATP + H2O → AMP + H+ + Diphosphate | cytosol | 3.6.1.8 | CKV89_RS10465 [WP_084440864_1] | -
Nucleoside triphosphate tripolyhydrolase | GTP + H2O → Guanosine + Inorganic triphosphate | cytosol | - | WP_084441355.1 | -
Ribonucleoside-diphosphate reductase (ADP) | ADP + Reduced thioredoxin → DADP + H2O + Oxidized thioredoxin | cytosol | 1.17.4.1 | trxA [WP_028327206_1] or CKV89_RS07230 [WP_028327701_1] | -
Deoxyadenylate kinase | ATP + DAMP ⇌ ADP + DADP | cytosol | 2.7.4.3 | CKV89_RS09865 [WP_028326529_1] or WP_034401247.1 | -
Nucleoside-diphosphate kinase (ATP:dADP) | ATP + DADP ⇌ ADP + DATP | cytosol | 2.7.4.6 | ndk [WP_028327841_1] | -
Nucleoside triphosphate pyrophosphorylase (datp) | DATP + H2O → DAMP + H+ + Diphosphate | cytosol | 3.6.1.19 | CKV89_RS10465 [WP_084440864_1] | -
Ribonucleoside-diphosphate reductase (GDP) | GDP + Reduced thioredoxin → DGDP + H2O + Oxidized thioredoxin | cytosol | 1.17.4.1 | trxA [WP_028327206_1] or CKV89_RS07230 [WP_028327701_1] or (nrdE [WP_028327545_1] and nrdF [WP_028327546_1]) | -
Deoxyguanylate kinase (dGMP:ATP) | ATP + DGMP ⇌ ADP + DGDP | cytosol | 2.7.4.8 | gmk [WP_028327959_1] | -
Nucleoside-diphosphate kinase (ATP:dGDP) | ATP + DGDP ⇌ ADP + DGTP | cytosol | 2.7.4.6 | ndk [WP_028327841_1] | -
Nucleoside triphosphate pyrophosphorylase (dgtp) | DGTP + H2O → DGMP + H+ + Diphosphate | cytosol | 3.6.1.19 | CKV89_RS10465 [WP_084440864_1] | -
Nucleoside triphosphate tripolyhydrolase | DGTP + H2O → Deoxyguanosine + Inorganic triphosphate | cytosol | 3.1.5.1 | WP_084441355.1 | -
Ribonucleoside-diphosphate reductase (UDP) | Reduced thioredoxin + UDP → DUDP + H2O + Oxidized thioredoxin | cytosol | 1.17.4.1 | trxA [WP_028327206_1] or CKV89_RS07230 [WP_028327701_1] | -
Xanthosine hydrolase | H2O + Xanthosine → D-Ribose + Xanthine | cytosol | 3.2.2.1 | CKV89_RS03660 [WP_028327638_1] | -
Xanthine phosphoribosyltransferase | 5-Phospho-alpha-D-ribose 1-diphosphate + Xanthine → Diphosphate + Xanthosine 5'-phosphate | cytosol | 2.4.2.8 | - | -